Organism: Litoreibacter ascidiaceicola. Proteins placed by automatic annotation (unreviewed entries).

Sub-pathway: dimethylallyl diphosphate from (2E)-4-hydroxy-3-methylbutenyl diphosphate
Step 1 of 1: 4-hydroxy-3-methylbut-2-enyl diphosphate reductase (EC 1.17.7.4). Genes: ispH (SAMN05444273_103139, A0A1M4XEN0)
  dimethylallyl diphosphate + 2 oxidized [2Fe-2S]-[ferredoxin] + H2O = (2E)-4-hydroxy-3-methylbut-2-enyl diphosphate + 2 reduced [2Fe-2S]-[ferredoxin] + 2 H(+) [RHEA:24825]
  isopentenyl diphosphate + 2 oxidized [2Fe-2S]-[ferredoxin] + H2O = (2E)-4-hydroxy-3-methylbut-2-enyl diphosphate + 2 reduced [2Fe-2S]-[ferredoxin] + 2 H(+) [RHEA:24488]

Sub-pathway: dimethylallyl diphosphate from isopentenyl diphosphate
Step 1 of 1: isopentenyl-diphosphate Delta-isomerase (EC 5.3.3.2). Genes: idi (SAMN05444273_105357, A0A1M5B7L4)
  isopentenyl diphosphate = dimethylallyl diphosphate [RHEA:23284]

Pathway: dimethylallyl diphosphate biosynthesis (isoprenoid biosynthesis) in Litoreibacter ascidiaceicola.
